UMP biosynthesis via de novo pathway in Microbulbifer marinus

Class: Pyrimidine metabolism. Proteins placed by automatic annotation (unreviewed entries).

Sub-pathway: (S)-dihydroorotate from bicarbonate
Step 1 of 3: carbamoyl-phosphate synthase (glutamine-hydrolyzing) (EC 6.3.5.5); glutaminase (EC 3.5.1.2). Genes: carA (SAMN05216562_1591, A0A1H3XJ98)
  hydrogencarbonate + L-glutamine + 2 ATP + H2O = carbamoyl phosphate + L-glutamate + 2 ADP + phosphate + 2 H(+) [RHEA:18633]
  L-glutamine + H2O = L-glutamate + NH4(+) [RHEA:15889]
Step 1 of 3: carbamoyl-phosphate synthase (glutamine-hydrolyzing) (EC 6.3.5.5); carbamoyl-phosphate synthase (ammonia) (EC 6.3.4.16). Genes: carB (SAMN05216562_1590, A0A1H3XJI7)
  hydrogencarbonate + L-glutamine + 2 ATP + H2O = carbamoyl phosphate + L-glutamate + 2 ADP + phosphate + 2 H(+) [RHEA:18633]
  hydrogencarbonate + NH4(+) + 2 ATP = carbamoyl phosphate + 2 ADP + phosphate + 2 H(+) [RHEA:18029]
Step 2 of 3: aspartate carbamoyltransferase (EC 2.1.3.2). Genes: SAMN05216562_2678 (A0A1H4ABM0)
  carbamoyl phosphate + L-aspartate = N-carbamoyl-L-aspartate + phosphate + H(+) [RHEA:20013]
Step 3 of 3: dihydroorotase (EC 3.5.2.3). Genes: pyrC (SAMN05216562_2578, A0A1H4A7W1)
  (S)-dihydroorotate + H2O = N-carbamoyl-L-aspartate + H(+) [RHEA:24296]

Sub-pathway: orotate from (S)-dihydroorotate (quinone route)
Step 1 of 1: dihydroorotate dehydrogenase (quinone) (EC 1.3.5.2). Genes: pyrD (SAMN05216562_0323, A0A1H3VY35)
  (S)-dihydroorotate + a quinone = orotate + a quinol [RHEA:30187]

Sub-pathway: UMP from orotate
Step 1 of 2: orotate phosphoribosyltransferase (EC 2.4.2.10). Genes: pyrE (SAMN05216562_2050, A0A1H3YYR1)
  orotidine 5'-phosphate + diphosphate = orotate + 5-phospho-alpha-D-ribose 1-diphosphate [RHEA:10380]
Step 2 of 2: orotidine-5'-phosphate decarboxylase (EC 4.1.1.23). Genes: pyrF (SAMN05216562_0844, A0A1H3WGM5)
  orotidine 5'-phosphate + H(+) = UMP + CO2 [RHEA:11596]
